Signaling by EGFR

Organism: Rattus norvegicus
Source: Reactome R-RNO-177929; GO: epidermal growth factor receptor signaling pathway (GO:0007173)

Inferred computationally, by protein orthology, from the curated human pathway; names of forms and residue numbers follow that pathway's proteins.

Part of: Signaling by Receptor Tyrosine Kinases
Sub-pathways:
- GAB1 signalosome
- EGFR interacts with phospholipase C-gamma
- GRB2 events in EGFR signaling
- SHC1 events in EGFR signaling
- EGFR downregulation

PMID: 15142631, 21252999, 10404636, 12297041, 34206026, 27221039, 10459005, 36191627

Steps in order:

1. AAMP binds EGFR
Inputs: EGFR [plasma membrane] + AAMP [cytosol]
Outputs: EGFR:AAMP [plasma membrane]
Where:
  EGFR:AAMP = complex of EGFR, AAMP
PMID: 31075398, 12473591
Leads to: step 3

2. EGFR binds EGF ligand
Inputs: EGFR [plasma membrane] + EGF-like ligands [extracellular region]
Outputs: EGFR:EGF-like ligands [plasma membrane]
Negative regulators: LRIG1 [plasma membrane]
Where:
  EGF-like ligands = any of EGF, TGFA(40-89), AREG, BTC(32-111), EREG(63-108), HBEGF(63-148)
  EGFR:EGF-like ligands = complex of EGFR, EGF-like ligands
PMID: 8639530
Leads to: step 3
Leads on, in another pathway, to: ERBB4 forms heterodimers with EGFR (in Signaling by ERBB4)

3. EGFR dimerization
Inputs: 2 EGFR:EGF-like ligands
Outputs: EGF-like ligands:EGFR dimer
Compartment: plasma membrane
Activators (+): EGFR:AAMP
Where:
  EGF-like ligands:EGFR dimer = complex of 2 EGFR:EGF-like ligands
PMID: 31075398, 8639530
Leads to: step 4, step 6

4. Phosphorylation of EGFR by SRC kinase
Inputs: 12 ATP [cytosol] + EGF-like ligands:EGFR dimer [plasma membrane]
Outputs: EGF-like ligands:p-6Y EGFR dimer [plasma membrane] + 12 ADP [cytosol]
Enzyme or catalyst: SRC-1 [plasma membrane], protein tyrosine kinase activity (active unit: SRC-1) (EC 2.7.10.2)
Where:
  EGF-like ligands:p-6Y EGFR dimer = complex of 2 p-6Y-EGFR (Egfr), 2 EGF-like ligands
  p-6Y-EGFR (Egfr): with O4'-phospho-L-tyrosine at 1016, O4'-phospho-L-tyrosine at 1069, O4'-phospho-L-tyrosine at 1092, O4'-phospho-L-tyrosine at 1110, O4'-phospho-L-tyrosine at 1172, O4'-phospho-L-tyrosine at 1197
PMID: 8845374
Leads on, in another pathway, to: GRB2:SOS1 complex binds to EGF:EGFR complex (in GRB2 events in EGFR signaling); SHC1 binds to the phosphorylated EGF receptor:ligand complex (in SHC1 events in EGFR signaling); Localization of CBL:GRB2 to the membrane (in EGFR downregulation); Binding of CBL to EGFR (in EGFR downregulation); GRB2:GAB1 binds to phosphorylated EGFR (in GAB1 signalosome); Phospholipase C-gamma1 binds to the activated EGF receptor (in EGFR interacts with phospholipase C-gamma)

5. FAM83B, (FAM83A, FAM83D) bind EGFR
Inputs: EGFR [plasma membrane] + FAM83B,(FAM83A, FAM83D) [cytosol]
Outputs: EGFR:FAM83B,(FAM83A, FAM83D) [plasma membrane]
Where:
  FAM83B,(FAM83A, FAM83D) = any of FAM83B (Sack1b), FAM83A (Sack1a), FAM83D (Sack1d)
  EGFR:FAM83B,(FAM83A, FAM83D) = complex of EGFR, FAM83B,(FAM83A, FAM83D)
PMID: 35635086, 31037837, 22886302, 22886303, 23912460
Leads to: step 6

6. EGFR autophosphorylation
Inputs: 12 ATP [cytosol] + EGF-like ligands:EGFR dimer [plasma membrane]
Outputs: EGF-like ligands:p-6Y EGFR dimer [plasma membrane] + 12 ADP [cytosol]
Enzyme or catalyst: EGF-like ligands:EGFR dimer [plasma membrane], protein tyrosine kinase activity (active unit: EGFR) (EC 2.7.10.2)
Activators (+): EGFR:FAM83B,(FAM83A, FAM83D) [plasma membrane]
PMID: 2022652, 2543678, 35635086, 22886302, 22886303, 23912460, 1688559
Leads on, in another pathway, to: PTK2 binds activated EGFR (in Extra-nuclear estrogen signaling); GRB2:SOS1 complex binds to EGF:EGFR complex (in GRB2 events in EGFR signaling); SHC1 binds to the phosphorylated EGF receptor:ligand complex (in SHC1 events in EGFR signaling); NOTCH3 binds activated EGFR (in NOTCH3 Activation and Transmission of Signal to the Nucleus); Localization of CBL:GRB2 to the membrane (in EGFR downregulation); Binding of CBL to EGFR (in EGFR downregulation); GRB2:GAB1 binds to phosphorylated EGFR (in GAB1 signalosome); Phospholipase C-gamma1 binds to the activated EGF receptor (in EGFR interacts with phospholipase C-gamma)

Genes (sub-pathways included) (48): Aamp, Areg, Arhgef7, Btc, Cbl, Cdc42, Csk, Egf, Egfr, Epn1, Eps15, Eps15l1, Ereg, Gab1, Grb2, Hbegf, Hgs, Hras, Kras, Lrig1, Nras, Pag1, Pik3ca, Pik3r1, Plcg1, Ptpn11, Ptpn12, Ptpn3, Pxn, Rps27a, Sack1a, Sack1b, Sack1d, Sh3gl1, Sh3gl2, Sh3gl3, Sh3kbp1, Shc1, Sos1, Spry1, Spry2, Src, Stam, Stam2, Tgfa, Uba52, Ubb, Ubc